Pyruvate metabolism - Dyadobacter chenwenxiniae
KEGG pathway dcn00620
Organism: Dyadobacter chenwenxiniae (Prokaryotes > Bacteria > Bacteroidota > Dyadobacter)
Genes are placed on KEGG's reference pathway by orthology. The organism may not use every step.
Class: Metabolism > Carbohydrate metabolism

[Pyruvate oxidation, pyruvate => acetyl-CoA (module M00307, complete in this genome)]
1. Pyruvate + Thiamin diphosphate => 2-(alpha-Hydroxyethyl)thiamine diphosphate. Pyruvate + Thiamin diphosphate <=> 2-(alpha-Hydroxyethyl)thiamine diphosphate + CO2 (R00014, EC 1.2.4.1). Catalysed by pyruvate dehydrogenase E1 component subunit alpha: pdhA (MUK70_23105); pyruvate dehydrogenase E1 component subunit beta: MUK70_24895.
2. 2-(alpha-Hydroxyethyl)thiamine diphosphate + Enzyme N6-(lipoyl)lysine <=> [Dihydrolipoyllysine-residue acetyltransferase] S-acetyldihydrolipoyllysine + Thiamin diphosphate (R03270, EC 1.2.4.1). Catalysed by pyruvate dehydrogenase E1 component subunit alpha: pdhA; pyruvate dehydrogenase E1 component subunit beta: MUK70_24895.
3. [Dihydrolipoyllysine-residue acetyltransferase] S-acetyldihydrolipoyllysine <=> Acetyl-CoA + Enzyme N6-(dihydrolipoyl)lysine. Acetyl-CoA + Enzyme N6-(dihydrolipoyl)lysine <=> CoA + [Dihydrolipoyllysine-residue acetyltransferase] S-acetyldihydrolipoyllysine (R02569, EC 2.3.1.12). Catalysed by pyruvate dehydrogenase E2 component (dihydrolipoyllysine-residue acetyltransferase): MUK70_14005.
* Alternative to steps 1-3: Pyruvate => Acetyl-CoA. Pyruvate + CoA + NAD+ <=> Acetyl-CoA + CO2 + NADH + H+ (R00209, EC 1.2.1.104). Catalysed by pyruvate dehydrogenase E1 component subunit alpha: pdhA; pyruvate dehydrogenase E1 component subunit beta: MUK70_24895; dihydrolipoyl dehydrogenase: lpdA (MUK70_22585); pyruvate dehydrogenase E2 component (dihydrolipoyllysine-residue acetyltransferase): MUK70_14005.
4. Enzyme N6-(dihydrolipoyl)lysine <=> Enzyme N6-(lipoyl)lysine. Enzyme N6-(dihydrolipoyl)lysine + NAD+ <=> Enzyme N6-(lipoyl)lysine + NADH + H+ (R07618, EC 1.8.1.4). Catalysed by dihydrolipoyl dehydrogenase: lpdA.

[Phosphate acetyltransferase-acetate kinase pathway, acetyl-CoA => acetate (module M00579, complete in this genome)]
1. Acetyl-CoA <=> Acetyl phosphate. Acetyl-CoA + Orthophosphate <=> CoA + Acetyl phosphate (R00230, EC 2.3.1.8). Catalysed by phosphate acetyltransferase: pta (MUK70_30215).
2. Acetyl phosphate <=> Acetate. ATP + Acetate <=> ADP + Acetyl phosphate (R00315, EC 2.7.2.1). Catalysed by acetate kinase: MUK70_30220.

[CAM (Crassulacean acid metabolism), dark (module M00168, complete in this genome)]
1. Phosphoenolpyruvate + CO2 => Oxaloacetate. Orthophosphate + Oxaloacetate <=> H2O + Phosphoenolpyruvate + CO2 (R00345, EC 4.1.1.31). Catalysed by phosphoenolpyruvate carboxylase: MUK70_22910.
2. Oxaloacetate <=> (S)-Malate. (S)-Malate + NAD+ <=> Oxaloacetate + NADH + H+ (R00342, EC 1.1.1.37). Catalysed by malate dehydrogenase: mdh (MUK70_19830).

[Further reactions]
* (S)-Malate <=> Pyruvate + CO2. (S)-Malate + NADP+ <=> Pyruvate + CO2 + NADPH + H+ (R00216, EC 1.1.1.40). Catalysed by malate dehydrogenase (oxaloacetate-decarboxylating)(NADP+): MUK70_02445.
* Phosphoenolpyruvate => Pyruvate. ATP + Pyruvate <=> ADP + Phosphoenolpyruvate (R00200, EC 2.7.1.40). Catalysed by pyruvate kinase: pyk (MUK70_25925).
* Acetate <=> Acetyl adenylate. ATP + Acetate <=> Diphosphate + Acetyl adenylate (R00316, EC 6.2.1.1). Catalysed by acetyl-CoA synthetase: acs (MUK70_16785).
* Acetyl adenylate <=> Acetyl-CoA. Acetyl adenylate + CoA <=> AMP + Acetyl-CoA (R00236, EC 6.2.1.1). Catalysed by acetyl-CoA synthetase: acs.
* Acetyl-CoA => Acetoacetyl-CoA. 2 Acetyl-CoA <=> CoA + Acetoacetyl-CoA (R00238, EC 2.3.1.9). Catalysed by acetyl-CoA C-acetyltransferase: MUK70_12310.
* Acetyl-CoA => Malonyl-CoA. ATP + Acetyl-CoA + HCO3- <=> ADP + Orthophosphate + Malonyl-CoA (R00742, EC 6.4.1.2). Catalysed by acetyl-CoA carboxylase, biotin carboxylase subunit: accC (MUK70_21815); acetyl-CoA carboxylase carboxyl transferase subunit alpha: MUK70_14030; acetyl-CoA carboxylase carboxyl transferase subunit beta: accD (MUK70_25020); acetyl-CoA carboxylase biotin carboxyl carrier protein: accB (MUK70_21810).
* Acetyl-CoA => alpha-Isopropylmalate. alpha-Isopropylmalate + CoA <=> Acetyl-CoA + 3-Methyl-2-oxobutanoic acid + H2O (R01213, EC 2.3.3.13). Catalysed by 2-isopropylmalate synthase: MUK70_24205.
* (R)-Lactate <=> Pyruvate. (R)-Lactate + NAD+ <=> Pyruvate + NADH + H+ (R00704, EC 1.1.1.28). Catalysed by D-lactate dehydrogenase: MUK70_01310.
* Phosphoenolpyruvate => Pyruvate. Nucleoside triphosphate + Pyruvate <=> NDP + Phosphoenolpyruvate (R02320, EC 2.7.1.40). Catalysed by pyruvate kinase: pyk.
* (S)-Malate <=> Fumarate. (S)-Malate <=> Fumarate + H2O (R01082, EC 4.2.1.2). Catalysed by fumarate hydratase, class II: fumC (MUK70_28870).
* (S)-Malate <=> Oxaloacetate. (S)-Malate + FAD <=> Oxaloacetate + FADH2 (R01257, EC 1.1.5.4). Catalysed by malate dehydrogenase (quinone): MUK70_19470.
* Ethanol <=> Acetaldehyde. Ethanol + NADP+ <=> Acetaldehyde + NADPH + H+ (R00746, EC 1.1.1.2). Catalysed by alcohol/geraniol dehydrogenase (NADP+): MUK70_06370; alcohol dehydrogenase (NADP+): MUK70_03955, MUK70_05465, MUK70_10695, MUK70_15950.
* Acetaldehyde <=> Acetate. Acetaldehyde + NAD+ + H2O <=> Acetate + NADH + H+ (R00710, EC 1.2.1.3). Catalysed by aldehyde dehydrogenase (NAD+): MUK70_10685, MUK70_10980.
* Acetaldehyde <=> Acetate. Acetaldehyde + NADP+ + H2O <=> Acetate + NADPH + H+ (R00711, EC 1.2.1.-). Catalysed by aldehyde dehydrogenase: MUK70_00860.
* (R)-S-Lactoylglutathione => (R)-Lactate. (R)-S-Lactoylglutathione + H2O <=> Glutathione + (R)-Lactate (R01736, EC 3.1.2.6). Catalysed by hydroxyacylglutathione hydrolase: MUK70_16425.

[Modules complete in this genome]
* Phosphate acetyltransferase-acetate kinase pathway, acetyl-CoA => acetate (M00579)
* CAM (Crassulacean acid metabolism), dark (M00168)
* Pyruvate oxidation, pyruvate => acetyl-CoA (M00307)
